# RNA polymerase - Sinorhizobium meliloti GR4
KEGG pathway smeg03020
Organism: Sinorhizobium meliloti GR4 (Prokaryotes > Bacteria > Alphaproteobacteria > Sinorhizobium)
Projected from a reference pathway through KEGG orthologs, so not all of it need apply to this organism.
Class: Genetic Information Processing > Transcription

Genes:
  C770_GR4Chr1364: DNA-directed RNA polymerase, beta subunit [K03043; EC 2.7.7.6]
  C770_GR4Chr1365: DNA-directed RNA polymerase, beta subunit, predominant form [K03046; EC 2.7.7.6]
  C770_GR4Chr1397: DNA-directed RNA polymerase, alpha subunit, bacterial and chloroplast-type [K03040; EC 2.7.7.6]
  C770_GR4Chr1072: DNA-directed RNA polymerase, omega subunit [K03060; EC 2.7.7.6]
